Organism: Chryseobacterium angstadtii. Proteins placed by automatic annotation (unreviewed entries).

Member: D-alanine--D-alanine ligase (EC 6.3.2.4). Genes: ddl (ACM46_21935, A0A0J7HYZ4)
  2 D-alanine + ATP = D-alanyl-D-alanine + ADP + phosphate + H(+) [RHEA:11224]
Member: UDP-N-acetylmuramate dehydrogenase (EC 1.3.1.98). Genes: murB (ACM46_07665, A0A0J7II15)
  UDP-N-acetyl-alpha-D-muramate + NADP(+) = UDP-N-acetyl-3-O-(1-carboxyvinyl)-alpha-D-glucosamine + NADPH + H(+) [RHEA:12248]
Member: glutamate racemase (EC 5.1.1.3). Genes: murI (ACM46_21905, A0A0J7HX75)
  L-glutamate = D-glutamate [RHEA:12813]
Member: UDP-N-acetylmuramoyl-L-alanine--D-glutamate ligase (EC 6.3.2.9). Genes: murD (ACM46_04035, A0A0J7IK57)
  UDP-N-acetyl-alpha-D-muramoyl-L-alanine + D-glutamate + ATP = UDP-N-acetyl-alpha-D-muramoyl-L-alanyl-D-glutamate + ADP + phosphate + H(+) [RHEA:16429]
Member: UDP-N-acetylglucosamine 1-carboxyvinyltransferase (EC 2.5.1.7). Genes: murA (ACM46_07590, A0A0J7IIB0)
  phosphoenolpyruvate + UDP-N-acetyl-alpha-D-glucosamine = UDP-N-acetyl-3-O-(1-carboxyvinyl)-alpha-D-glucosamine + phosphate [RHEA:18681]
Member: UDP-N-acetylmuramate--L-alanine ligase (EC 6.3.2.8). Genes: murC (ACM46_04020, A0A0J7LCP3)
  UDP-N-acetyl-alpha-D-muramate + L-alanine + ATP = UDP-N-acetyl-alpha-D-muramoyl-L-alanine + ADP + phosphate + H(+) [RHEA:23372]
Member: UDP-N-acetylmuramoyl-L-alanyl-D-glutamate--2,6-diaminopimelate ligase (EC 6.3.2.13). Genes: murE (ACM46_04050, A0A0J7IKZ7)
  UDP-N-acetyl-alpha-D-muramoyl-L-alanyl-D-glutamate + meso-2,6-diaminopimelate + ATP = UDP-N-acetyl-alpha-D-muramoyl-L-alanyl-gamma-D-glutamyl-meso-2,6-diaminopimelate + ADP + phosphate + H(+) [RHEA:23676]
Member: peptidoglycan glycosyltransferase (EC 2.4.99.28). Genes: mtgA (ACM46_10460, A0A0J7L6H4)
  [GlcNAc-(1->4)-Mur2Ac(oyl-L-Ala-gamma-D-Glu-L-Lys-D-Ala-D-Ala)](n)-di-trans,octa-cis-undecaprenyl diphosphate + beta-D-GlcNAc-(1->4)-Mur2Ac(oyl-L-Ala-gamma-D-Glu-L-Lys-D-Ala-D-Ala)-di-trans,octa-cis-undecaprenyl diphosphate = [GlcNAc-(1->4)-Mur2Ac(oyl-L-Ala-gamma-D-Glu-L-Lys-D-Ala-D-Ala)](n+1)-di-trans,octa-cis-undecaprenyl diphosphate + di-trans,octa-cis-undecaprenyl diphosphate + H(+) [RHEA:23708]
Member: UDP-N-acetylmuramoyl-tripeptide--D-alanyl-D-alanine ligase (EC 6.3.2.10). Genes: murF (ACM46_08575, A0A0J7IEJ4)
  D-alanyl-D-alanine + UDP-N-acetyl-alpha-D-muramoyl-L-alanyl-gamma-D-glutamyl-meso-2,6-diaminopimelate + ATP = UDP-N-acetyl-alpha-D-muramoyl-L-alanyl-gamma-D-glutamyl-meso-2,6-diaminopimeloyl-D-alanyl-D-alanine + ADP + phosphate + H(+) [RHEA:28374]
Member: phospho-N-acetylmuramoyl-pentapeptide-transferase (EC 2.7.8.13). Genes: mraY (ACM46_04040, A0A0J7ILC9)
  UDP-N-acetyl-alpha-D-muramoyl-L-alanyl-gamma-D-glutamyl-meso-2,6-diaminopimeloyl-D-alanyl-D-alanine + di-trans,octa-cis-undecaprenyl phosphate = di-trans,octa-cis-undecaprenyl diphospho-N-acetyl-alpha-D-muramoyl-L-alanyl-D-glutamyl-meso-2,6-diaminopimeloyl-D-alanyl-D-alanine + UMP [RHEA:28386]
Member: undecaprenyldiphospho-muramoylpentapeptide beta-N-acetylglucosaminyltransferase (EC 2.4.1.227). Genes: murG (ACM46_04025, A0A0J7IKZ3)
  di-trans,octa-cis-undecaprenyl diphospho-N-acetyl-alpha-D-muramoyl-L-alanyl-D-glutamyl-meso-2,6-diaminopimeloyl-D-alanyl-D-alanine + UDP-N-acetyl-alpha-D-glucosamine = di-trans,octa-cis-undecaprenyl diphospho-[N-acetyl-alpha-D-glucosaminyl-(1->4)]-N-acetyl-alpha-D-muramoyl-L-alanyl-D-glutamyl-meso-2,6-diaminopimeloyl-D-alanyl-D-alanine + UDP + H(+) [RHEA:31227]
Other members. Genes: ACM46_18500 (A0A0J7I2N7)

Pathway: peptidoglycan biosynthesis (cell wall biogenesis) in Chryseobacterium angstadtii.
